Ubiquitin-Mediated Degradation of Phosphorylated Cdc25A

Organism: Drosophila melanogaster
Source: Reactome R-DME-69601

Inferred computationally, by protein orthology, from the curated human pathway; names of forms and residue numbers follow that pathway's proteins.

Parent pathway: p53-Independent G1/S DNA Damage Checkpoint

References, PMID: 19734889, 10827953, 11298456, 11256629, 14603323, 23495935, 11698191, 12963847, 18167338, 14681206, 21252624, 10828887, 20348946

Steps in order:

Step 1. Phosphorylation of CDC25A by CHEK2
Reaction: 3 ATP + Homologues of CDC25A → Homologues of p-S124,S178,S293-CDC25A + 3 ADP
Location: nucleoplasm
Catalyst: p-S,3T-CHEK2 (lok), protein serine/threonine kinase activity (EC 2.7.11.-)
Where:
  Homologues of CDC25A = any of stg(1-524), twe(1-524)
  Homologues of p-S124,S178,S293-CDC25A = any of phospho-stg(1-524) {O-phospho-L-serine at 124, O-phospho-L-serine at 178, O-phospho-L-serine at 293}, phospho-twe(1-524) {O-phospho-L-serine at 124, O-phospho-L-serine at 178, O-phospho-L-serine at 293}
  p-S,3T-CHEK2 (lok): with O-phospho-L-threonine at 68, O-phospho-L-serine at 379, O-phospho-L-threonine at 383, O-phospho-L-threonine at 387
References, PMID: 12399544, 12676583, 18480045, 11298456, 12759351
Follows, from another pathway: p-T68-CHEK2 autophosphorylates (in Recruitment and ATM-mediated phosphorylation of repair and signaling proteins at DNA double strand breaks)
Leads to: step 2

Step 2. CHEK1 phosphorylates CHEK2-phosphorylated CDC25A
Reaction: Homologues of p-S124,S178,S293-CDC25A + 2 ATP → Homologues of p-S76,S124,S178,S279,S293-CDC25A + 2 ADP
Location: nucleoplasm
Catalyst: p-S317,S345-CHEK1 (grp), protein serine/threonine kinase activity (EC 2.7.11.-)
Where:
  Homologues of p-S76,S124,S178,S279,S293-CDC25A = any of phospho-stg(1-524) {O-phospho-L-serine at 76, O-phospho-L-serine at 124, O-phospho-L-serine at 178, O-phospho-L-serine at 279, O-phospho-L-serine at 293}, phospho-twe(1-524) {O-phospho-L-serine at 76, O-phospho-L-serine at 124, O-phospho-L-serine at 178, O-phospho-L-serine at 279, O-phospho-L-serine at 293}
  p-S317,S345-CHEK1 (grp): with O-phospho-L-serine at 317, O-phospho-L-serine at 345
References, PMID: 12963847, 12676583, 18167338, 18480045, 14681206, 12759351
Follows, from another pathway: Recruitment and activation of Chk1 (in G2/M DNA damage checkpoint)
Leads to: step 6

Step 3. Phosphorylation of CDC25A by p38 MAPK
Reaction: Homologues of CDC25A + 2 ATP → 2 ADP + Homologues of p-S76,S124-CDC25A
Location: nucleoplasm
Catalyst: p-MAPK11/p-MAPK14, protein serine/threonine kinase activity (EC 2.7.11.-)
Where:
  Homologues of p-S76,S124-CDC25A = any of phospho-stg(1-524) {O-phospho-L-serine at 76, O-phospho-L-serine at 124}, phospho-twe(1-524) {O-phospho-L-serine at 76, O-phospho-L-serine at 124}
  p-MAPK11/p-MAPK14 = any of Homologues of p-T180,Y182-MAPK11, p-T180,Y182-MAPK14 (p38b)
  Homologues of p-T180,Y182-MAPK11 = any of p-T180,Y182-MAPK11 (p38b), p-T180,Y182-MAPK11 (p38a), p-T180,Y182-MAPK11 (p38c)
  p-T180,Y182-MAPK11 (p38b): with O-phospho-L-threonine at 180, O4'-phospho-L-tyrosine at 182
  p-T180,Y182-MAPK11 (p38a): with O-phospho-L-threonine at 180, O4'-phospho-L-tyrosine at 182
  p-T180,Y182-MAPK11 (p38c): with O-phospho-L-threonine at 180, O4'-phospho-L-tyrosine at 182
  p-T180,Y182-MAPK14 (p38b): with O-phospho-L-threonine at 180, O4'-phospho-L-tyrosine at 182
References, PMID: 12963847, 19244340
Leads to: step 6

Step 4. GSK3B phosphorylates CDC25A
Reaction: Homologues of p-T80-CDC25A + ATP → Homologues of p-S76,T80-CDC25A + ADP
Location: nucleoplasm
Catalyst: Homologues of GSK3B, protein serine/threonine kinase activity (EC 2.7.11.-)
Where:
  Homologues of p-T80-CDC25A = any of phospho-stg(1-524) {O-phospho-L-threonine at 80}, phospho-twe(1-524) {O-phospho-L-threonine at 80}
  Homologues of p-S76,T80-CDC25A = any of phospho-stg(1-524) {O-phospho-L-serine at 76, O-phospho-L-threonine at 80}, phospho-twe(1-524) {O-phospho-L-serine at 76, O-phospho-L-threonine at 80}
  Homologues of GSK3B = any of GSK3B (sgg), GSK3B (gskt)
References, PMID: 18167338, 20348946
Leads to: step 6

Step 5. Phosphorylation of CDC25A by CHEK1
Reaction: 5 ATP + Homologues of CDC25A → Homologues of p-S76,S124,S178,S279,S293-CDC25A + 5 ADP
Location: nucleoplasm
Catalyst: p-S317,S345-CHEK1 (grp), protein serine/threonine kinase activity (EC 2.7.11.-)
References, PMID: 12399544, 12963847, 12676583, 18480045, 10827953, 14603323, 30635443, 9278511, 12759351, 12676925
Follows, from another pathway: Recruitment and activation of Chk1 (in G2/M DNA damage checkpoint)
Leads to: step 6

Step 6. Casein kinase I phosphorylates CDC25A
Reaction: p-S76-CDC25A + 2 ATP → 2 ADP + p-S76,S79,S82-CDC25A
Location: nucleoplasm
Catalyst: CSNK1A1,CSNK1E, protein serine/threonine kinase activity (active unit: CSNK1A1,CSNK1E) (EC 2.7.11.-)
Where:
  p-S76-CDC25A = any of Homologues of p-S76,S124,S178,S279,S293-CDC25A, Homologues of p-S76,S124-CDC25A, Homologues of p-S76,T80-CDC25A
  p-S76,S79,S82-CDC25A = any of Homologues of p-S76,S79,S82,S124,S178,S279,S293-CDC25A, Homologues of p-S76,S79,S82,S124-CDC25A, Homologues of p-S76,S79,T80,S82-CDC25A
  Homologues of p-S76,S79,S82,S124,S178,S279,S293-CDC25A = any of phospho-stg(1-524) {O-phospho-L-serine at 76, O-phospho-L-serine at 79, O-phospho-L-serine at 82, O-phospho-L-serine at 124, O-phospho-L-serine at 178, O-phospho-L-serine at 279, O-phospho-L-serine at 293}, phospho-twe(1-524) {O-phospho-L-serine at 76, O-phospho-L-serine at 79, O-phospho-L-serine at 82, O-phospho-L-serine at 124, O-phospho-L-serine at 178, O-phospho-L-serine at 279, O-phospho-L-serine at 293}
  Homologues of p-S76,S79,S82,S124-CDC25A = any of phospho-stg(1-524) {O-phospho-L-serine at 76, O-phospho-L-serine at 79, O-phospho-L-serine at 82, O-phospho-L-serine at 124}, phospho-twe(1-524) {O-phospho-L-serine at 76, O-phospho-L-serine at 79, O-phospho-L-serine at 82, O-phospho-L-serine at 124}
  Homologues of p-S76,S79,T80,S82-CDC25A = any of phospho-stg(1-524) {O-phospho-L-serine at 76, O-phospho-L-serine at 79, O-phospho-L-threonine at 80, O-phospho-L-serine at 82}, phospho-twe(1-524) {O-phospho-L-serine at 76, O-phospho-L-serine at 79, O-phospho-L-threonine at 80, O-phospho-L-serine at 82}
  CSNK1A1,CSNK1E = any of CSNK1A1 (CkIalpha), CSNK1E (dco)
References, PMID: 21252624, 20348946
Leads to: step 7

Step 7. Ubiquitination of phosphorylated CDC25A
Reaction: 3 Ubiquitin + p-S82-CDC25A → PolyUb-p-S82-CDC25A
Location: nucleoplasm
Catalyst: SCF-BTrCP1,2, ubiquitin-protein transferase activity (active unit: RBX1 (Roc1a)) (EC 6.3.2.19)
Where:
  Ubiquitin = any of RpL40(1-76), Ubi-p5E(1-76), UBI-P63E 1, UBI-P63E 2, UBI-P63E 3, UBI-P63E 11 (RpS27A), RpS27A(77-152)
  p-S82-CDC25A = any of p-S76,S79,S82,S88-CDC25A, p-S76,S79,S82-CDC25A
  p-S76,S79,S82,S88-CDC25A = any of Homologues of p-S76,S79,S82,S88,S124,S178,S279,S293-CDC25A, Homologues of p-S76,S79,S82,S88,S124-CDC25A, Homologues of p-S76,S79,T80,S82,S88-CDC25A
  Homologues of p-S76,S79,S82,S88,S124,S178,S279,S293-CDC25A = any of phospho-stg(1-524) {O-phospho-L-serine at 76, O-phospho-L-serine at 79, O-phospho-L-serine at 82, O-phospho-L-serine at 88, O-phospho-L-serine at 124, O-phospho-L-serine at 178, O-phospho-L-serine at 279, O-phospho-L-serine at 293}, phospho-twe(1-524) {O-phospho-L-serine at 76, O-phospho-L-serine at 79, O-phospho-L-serine at 82, O-phospho-L-serine at 88, O-phospho-L-serine at 124, O-phospho-L-serine at 178, O-phospho-L-serine at 279, O-phospho-L-serine at 293}
  Homologues of p-S76,S79,S82,S88,S124-CDC25A = any of phospho-stg(1-524) {O-phospho-L-serine at 76, O-phospho-L-serine at 79, O-phospho-L-serine at 82, O-phospho-L-serine at 88, O-phospho-L-serine at 124}, phospho-twe(1-524) {O-phospho-L-serine at 76, O-phospho-L-serine at 79, O-phospho-L-serine at 82, O-phospho-L-serine at 88, O-phospho-L-serine at 124}
  Homologues of p-S76,S79,T80,S82,S88-CDC25A = any of phospho-stg(1-524) {O-phospho-L-serine at 76, O-phospho-L-serine at 79, O-phospho-L-threonine at 80, O-phospho-L-serine at 82, O-phospho-L-serine at 88}, phospho-twe(1-524) {O-phospho-L-serine at 76, O-phospho-L-serine at 79, O-phospho-L-threonine at 80, O-phospho-L-serine at 82, O-phospho-L-serine at 88}
  PolyUb-p-S82-CDC25A = any of PolyUb-p-S76,S79,S82,S88-CDC25A, PolyUb-p-S76,S79,S82-CDC25A
  PolyUb-p-S76,S79,S82,S88-CDC25A = any of Homologues of PolyUb-p-S76,S79,S82,S88,S124,S178,S279,S293-CDC25A, Homologues of PolyUb-p-S76,S79,S82,S88,S124-CDC25A, Homologues of PolyUb-p-S76,S79,T80,S82,S88-CDC25A
  Homologues of PolyUb-p-S76,S79,S82,S88,S124,S178,S279,S293-CDC25A = any of phospho-stg(1-524) {O-phospho-L-serine at 76, O-phospho-L-serine at 79, O-phospho-L-serine at 82, O-phospho-L-serine at 88, O-phospho-L-serine at 124, O-phospho-L-serine at 178, O-phospho-L-serine at 279, O-phospho-L-serine at 293, ubiquitinylated lysine}, phospho-twe(1-524) {O-phospho-L-serine at 76, O-phospho-L-serine at 79, O-phospho-L-serine at 82, O-phospho-L-serine at 88, O-phospho-L-serine at 124, O-phospho-L-serine at 178, O-phospho-L-serine at 279, O-phospho-L-serine at 293, ubiquitinylated lysine}
  Homologues of PolyUb-p-S76,S79,S82,S88,S124-CDC25A = any of phospho-stg(1-524) {O-phospho-L-serine at 76, O-phospho-L-serine at 79, O-phospho-L-serine at 82, O-phospho-L-serine at 88, O-phospho-L-serine at 124, ubiquitinylated lysine}, phospho-twe(1-524) {O-phospho-L-serine at 76, O-phospho-L-serine at 79, O-phospho-L-serine at 82, O-phospho-L-serine at 88, O-phospho-L-serine at 124, ubiquitinylated lysine}
  Homologues of PolyUb-p-S76,S79,T80,S82,S88-CDC25A = any of phospho-stg(1-524) {O-phospho-L-serine at 76, O-phospho-L-serine at 79, O-phospho-L-threonine at 80, O-phospho-L-serine at 82, O-phospho-L-serine at 88, ubiquitinylated lysine}, phospho-twe(1-524) {O-phospho-L-serine at 76, O-phospho-L-serine at 79, O-phospho-L-threonine at 80, O-phospho-L-serine at 82, O-phospho-L-serine at 88, ubiquitinylated lysine}
  PolyUb-p-S76,S79,S82-CDC25A = any of Homologues of PolyUb-p-S76,S79,S82,S124,S178,S279,S293-CDC25A, Homologues of PolyUb-p-S76,S79,S82,S124-CDC25A, Homologues of PolyUb-p-S76,S79,T80,S82-CDC25A
  Homologues of PolyUb-p-S76,S79,S82,S124,S178,S279,S293-CDC25A = any of phospho-stg(1-524) {O-phospho-L-serine at 76, O-phospho-L-serine at 79, O-phospho-L-serine at 82, O-phospho-L-serine at 124, O-phospho-L-serine at 178, O-phospho-L-serine at 279, O-phospho-L-serine at 293, ubiquitinylated lysine}, phospho-twe(1-524) {O-phospho-L-serine at 76, O-phospho-L-serine at 79, O-phospho-L-serine at 82, O-phospho-L-serine at 124, O-phospho-L-serine at 178, O-phospho-L-serine at 279, O-phospho-L-serine at 293, ubiquitinylated lysine}
  Homologues of PolyUb-p-S76,S79,S82,S124-CDC25A = any of phospho-stg(1-524) {O-phospho-L-serine at 76, O-phospho-L-serine at 79, O-phospho-L-serine at 82, O-phospho-L-serine at 124, ubiquitinylated lysine}, phospho-twe(1-524) {O-phospho-L-serine at 76, O-phospho-L-serine at 79, O-phospho-L-serine at 82, O-phospho-L-serine at 124, ubiquitinylated lysine}
  Homologues of PolyUb-p-S76,S79,T80,S82-CDC25A = any of phospho-stg(1-524) {O-phospho-L-serine at 76, O-phospho-L-serine at 79, O-phospho-L-threonine at 80, O-phospho-L-serine at 82, ubiquitinylated lysine}, phospho-twe(1-524) {O-phospho-L-serine at 76, O-phospho-L-serine at 79, O-phospho-L-threonine at 80, O-phospho-L-serine at 82, ubiquitinylated lysine}
  SCF-BTrCP1,2 = any of BTRC:SKP1:RBX1:CUL1, SCF-FBXW11
  BTRC:SKP1:RBX1:CUL1 = complex of CUL1, Ghost homologue of BTRC, SkpA, RBX1 (Roc1a)
  SCF-FBXW11 = complex of Lis-1, CUL1, SkpA, RBX1 (Roc1a)
References, PMID: 19734889, 12234927, 34156324, 14681206, 21252624, 14752276, 10827953, 14603323, 15845771, 20348946
Leads to: step 8

Step 8. Proteolytic degradation of ubiquitinated-Cdc25A
Reaction: PolyUb-p-S82-CDC25A → 3 Ubiquitin
Location: nucleoplasm
Catalyst: 26S proteasome, endopeptidase activity
Where:
  26S proteasome = complex of 20S core particle, 19S regulatory particle
  20S core particle = complex of 2 20S CP outer ring, 2 20S CP inner ring
  20S CP outer ring = complex of Prosalpha7, Prosalpha6, Prosalpha5, Prosalpha2, Prosalpha3, Prosalpha1, Homologues of PSMA7
  Homologues of PSMA7 = any of Prosalpha4, Prosalpha4T1, Prosalpha4T2
  20S CP inner ring = complex of Prosbeta1(35-239), Prosbeta3, Ghost homologue of PSMB1, Prosbeta4, Prosbeta5(60-263), Prosbeta2(44-277), Prosbeta7(46-264)
  19S regulatory particle = complex of 19S RP base, 19S RP lid
  19S RP base = complex of Rpn2, PSMC2:PSMC1:PSMD2, PSMC4:PSMC5, Rpn13, PSMC3:PSMC6
  PSMC2:PSMC1:PSMD2 = complex of Rpn1, PSMC2:PSMC1
  PSMC2:PSMC1 = complex of PSMC1 (Rpt2), Rpt1
  PSMC4:PSMC5 = complex of Rpt3, PSMC5 (Rpt6)
  PSMC3:PSMC6 = complex of Rpt4, Rpt5
  19S RP lid = complex of 19S RP lid particle 2, Rpn12
  19S RP lid particle 2 = complex of 19S RP Lid Module 1, 19S RP lid particle 3
  19S RP Lid Module 1 = complex of Rpn6, PSMD7:PSMD12:PSMD13:PSMD14
  PSMD7:PSMD12:PSMD13:PSMD14 = complex of PSMD14 (Rpn11), Rpn9, Rpn5, Rpn8
  19S RP lid particle 3 = complex of Rpn3, Rpn7, Ghost homologue of SEM1
References, PMID: 17532163, 21252624, 10827953, 14603323, 32242037, 12676925

Genes (51): CkIalpha, Cul1, Lis-1, Prosalpha1, Prosalpha2, Prosalpha3, Prosalpha4, Prosalpha4T1, Prosalpha4T2, Prosalpha5, Prosalpha6, Prosalpha7, Prosbeta1, Prosbeta2, Prosbeta3, Prosbeta4, Prosbeta5, Prosbeta7, Roc1a, RpL40, RpS27A, Rpn1, Rpn11, Rpn12, Rpn13, Rpn2, Rpn3, Rpn5, Rpn6, Rpn7, Rpn8, Rpn9, Rpt1, Rpt2, Rpt3, Rpt4, Rpt5, Rpt6, SkpA, Ubi-p5E, Ubi-p63E, dco, grp, gskt, lok, p38a, p38b, p38c, sgg, stg, twe